Protein biosynthesis > organelle translation machineries > translation elongation > EF-Tu elongation factor
Galdieria sulphuraria, MapMan bin assignment (Mercator4 X4, Ensembl Plants 39)

Identifier: 17.6.4.1
Parent bin: Protein biosynthesis > organelle translation machineries > translation elongation

Genes assigned to this bin (2):
- Gasu_40290
- Gasu_47750 (elongation factor EF-Tu)
